Taurine and hypotaurine metabolism - Flavobacterium soyae
KEGG pathway fsf00430
Organism: Flavobacterium soyae (Prokaryotes > Bacteria > Bacteroidota > Flavobacterium)
Projected from a reference pathway through KEGG orthologs, so not all of it need apply to this organism.
Only part of this genome's gene assignments is listed here.
Class: Metabolism > Metabolism of other amino acids

## Reactions
  Acetyl-CoA <=> Acetyl phosphate. Acetyl-CoA + Orthophosphate <=> CoA + Acetyl phosphate (R00230, EC 2.3.1.8). Catalysed by phosphate acetyltransferase: pta (AABD74_13395).
  Taurine => 5-L-Glutamyl-taurine. (5-L-Glutamyl)-peptide + Taurine <=> Peptide + 5-L-Glutamyl-taurine (R01687, EC 2.3.2.2). Catalysed by gamma-glutamyltranspeptidase / glutathione hydrolase: ggt (AABD74_19165).

## Modules complete in this genome
  Phosphate acetyltransferase-acetate kinase pathway, acetyl-CoA => acetate (M00579)
